# Monoterpenoid biosynthesis - Sesamum indicum (sesame)
KEGG pathway sind00902
Organism: Sesamum indicum (sesame) (Eukaryotes > Plants > Eudicots > Sesame family)
Genes are placed on KEGG's reference pathway by orthology. The organism may not use every step.
Class: Metabolism > Metabolism of terpenoids and polyketides

Monoterpenoids (C10 terpenoids) are a group of terpenoids consisting of two isoprene units. They are derived from geranyl diphosphate (GPP). Most monoterpenoids are volatile oils with highly distinctive aromas and flavors, such as essential oils, turpentine, and oleoresins of coniferous plants. This map shows some examples. The monoterpene ketone l-menthone is specifically converted to l-menthol and d-neomenthol in mature peppermint leaves. The iridoids constitute a family of highly oxygenated monoterpenes, mixtures of which are present in many medicinal plants, such as valerian. They are derived from geraniol or nerol via oxidation of a terminal methyl group. The cyclopentane ring of loganin can itself be cleaved in a further P450-dependent step, leading to secologanin, which provides the carbon skeleton for many powerfully bioactive secondary metabolites of indole alkaloids.

## Reactions
* (6E)-8-Hydroxygeraniol => (6E)-8-Oxogeranial. (6E)-8-Hydroxygeraniol + 2 NADP+ <=> (6E)-8-Oxogeranial + 2 NADPH + 2 H+ (R08499, EC 1.1.1.324). Catalysed by 8-hydroxygeraniol dehydrogenase: 105176373, 105178286, 105176374, 105176372, 105176370, 105165971, 105176369, 105178229, 105165970.
* cis-trans-Nepetalactol => 7-Deoxyloganetic alcohol. cis-trans-Nepetalactol + [Reduced NADPH---hemoprotein reductase] + Oxygen <=> 7-Deoxyloganetic alcohol + [Oxidized NADPH---hemoprotein reductase] + H2O (R12231, EC 1.14.14.161). Catalysed by nepetalactol monooxygenase: 105174133.
* 7-Deoxyloganetic alcohol => Iridotrial. 7-Deoxyloganetic alcohol + [Reduced NADPH---hemoprotein reductase] + Oxygen <=> Iridotrial + [Oxidized NADPH---hemoprotein reductase] + 2 H2O (R12253, EC 1.14.14.161). Catalysed by nepetalactol monooxygenase: 105174133.
* Iridotrial => 7-Deoxyloganetate. Iridotrial + [Reduced NADPH---hemoprotein reductase] + Oxygen <=> 7-Deoxyloganetate + [Oxidized NADPH---hemoprotein reductase] + H2O (R12182, EC 1.14.14.161). Catalysed by nepetalactol monooxygenase: 105174133.
* (-)-Menthone => (+)-Neomenthol. (+)-Neomenthol + NADP+ <=> (-)-Menthone + NADPH + H+ (R02548, EC 1.1.1.208). Catalysed by (+)-neomenthol dehydrogenase: 105163752, 105163753, 105174344, 105172161, 105172169, 105174332, 105174340.
